Protoporphyrin-IX biosynthesis in Acinetobacter equi

Class: Porphyrin-containing compound metabolism. Proteins placed by automatic annotation (unreviewed entries).

Sub-pathway: 5-aminolevulinate from L-glutamyl-tRNA(Glu)
Step 1 of 2: glutamyl-tRNA reductase (EC 1.2.1.70). Genes: hemA (AOY20_07535, A0A0N9VE41)
  (S)-4-amino-5-oxopentanoate + tRNA(Glu) + NADP(+) = L-glutamyl-tRNA(Glu) + NADPH + H(+) [RHEA:12344]
Step 2 of 2: glutamate-1-semialdehyde 2,1-aminomutase (EC 5.4.3.8). Genes: hemL (AOY20_10230, A0A0N9WEV3)
  (S)-4-amino-5-oxopentanoate = 5-aminolevulinate [RHEA:14265]

Sub-pathway: coproporphyrinogen-III from 5-aminolevulinate
Step 1 of 4: porphobilinogen synthase (EC 4.2.1.24). Genes: AOY20_07100 (A0A0N9W2U1)
  2 5-aminolevulinate = porphobilinogen + 2 H2O + H(+) [RHEA:24064]
Step 2 of 4: hydroxymethylbilane synthase (EC 2.5.1.61). Genes: hemC (AOY20_02880, A0A0N9VGS9)
  4 porphobilinogen + H2O = hydroxymethylbilane + 4 NH4(+) [RHEA:13185]
Step 3 of 4: uroporphyrinogen-III synthase (EC 4.2.1.75). Genes: AOY20_02875 (A0A0N9V5Q3)
  hydroxymethylbilane = uroporphyrinogen III + H2O [RHEA:18965]
Step 4 of 4: uroporphyrinogen decarboxylase (EC 4.1.1.37). Genes: hemE (AOY20_07980, A0A0N9VQ59)
  uroporphyrinogen III + 4 H(+) = coproporphyrinogen III + 4 CO2 [RHEA:19865]

Sub-pathway: protoporphyrinogen-IX from coproporphyrinogen-III (AdoMet route)
Step 1 of 1: coproporphyrinogen dehydrogenase (EC 1.3.98.3). Genes: AOY20_02490 (A0A0N9VMA4)
  coproporphyrinogen III + 2 S-adenosyl-L-methionine = protoporphyrinogen IX + 2 5'-deoxyadenosine + 2 L-methionine + 2 CO2 [RHEA:15425]

Sub-pathway: protoporphyrinogen-IX from coproporphyrinogen-III (O2 route)
Step 1 of 1: coproporphyrinogen oxidase (EC 1.3.3.3). Genes: hemF (AOY20_02495, A0A0N7GXE6)
  coproporphyrinogen III + O2 + 2 H(+) = protoporphyrinogen IX + 2 CO2 + 2 H2O [RHEA:18257]

Sub-pathway: protoporphyrin-IX from protoporphyrinogen-IX
Step 1 of 1. Genes: AOY20_06910 (A0A0N9W2Q6)
  protoporphyrinogen IX + 3 A = protoporphyrin IX + 3 AH2 [RHEA:62000]
